L-tryptophan biosynthesis in Prevotella veroralis F0319

Class: Amino-acid biosynthesis. Proteins placed by automatic annotation (unreviewed entries).

Sub-pathway: L-tryptophan from chorismate
Step 3 of 5: phosphoribosylanthranilate isomerase (EC 5.3.1.24). Genes: trpF (HMPREF0973_01626, C9MPT5)
  N-(5-phospho-beta-D-ribosyl)anthranilate = 1-(2-carboxyphenylamino)-1-deoxy-D-ribulose 5-phosphate [RHEA:21540]
